Regulon: GRMZM2G139963 targets
Species: Zea mays
Database: PlantRegMap
Family: HD-ZIP
Method: promoter scan with the factor's binding motif, no further support

Genes with the motif in their promoter (1118):
GRMZM2G128663, GRMZM2G380668, GRMZM2G078272, GRMZM2G406588, GRMZM2G133757, GRMZM2G461666, GRMZM2G145109, GRMZM2G104673, GRMZM2G127180, GRMZM2G111593, GRMZM2G161390, GRMZM2G010490, GRMZM2G428579, GRMZM2G007685, GRMZM2G098346, GRMZM2G060311, GRMZM2G358924, GRMZM2G122805, GRMZM2G119071, GRMZM2G143494, GRMZM2G038412, GRMZM2G175549, GRMZM2G373124, GRMZM2G046600, GRMZM2G152962,
GRMZM2G025409, GRMZM2G118363, GRMZM2G102598, GRMZM2G001289, GRMZM2G075431, GRMZM2G702253, GRMZM2G082167, AC198993.3_FG004, GRMZM2G329750, GRMZM2G159125, GRMZM2G469523, GRMZM5G871727, GRMZM2G167505, GRMZM2G048450, AC184764.3_FG006, GRMZM2G066057, GRMZM5G874840, GRMZM2G047138, AC217358.3_FG009, GRMZM2G175983, GRMZM2G414047, GRMZM2G149175, GRMZM2G469901, GRMZM2G152587, GRMZM2G118479,
GRMZM2G531230, GRMZM2G357040, GRMZM5G898006, GRMZM2G045109, GRMZM2G131815, GRMZM2G053023, GRMZM2G054115, GRMZM2G071768, GRMZM2G114841, GRMZM2G416836, GRMZM5G825437, GRMZM2G147884, GRMZM2G334321, GRMZM2G018855, GRMZM2G060857, GRMZM2G452935, GRMZM2G146000, GRMZM2G119359, GRMZM2G052088, GRMZM2G028887, GRMZM2G174240, GRMZM2G057823, GRMZM2G071059, GRMZM2G383623, GRMZM2G098643,
GRMZM2G153799, GRMZM2G440003, GRMZM2G035118, GRMZM2G023059, GRMZM2G111697, GRMZM2G092261, GRMZM2G105221, GRMZM2G162250, GRMZM2G139441, GRMZM5G812860, GRMZM2G145799, GRMZM2G400694, GRMZM2G056501, GRMZM2G019500, GRMZM2G070111, AC200876.4_FG003, GRMZM2G073750, GRMZM2G402165, GRMZM2G041797, GRMZM2G088834, GRMZM2G026322, GRMZM2G009538, GRMZM2G314692, GRMZM2G054663, GRMZM2G106836,
AC190225.2_FG001, GRMZM2G036916, GRMZM2G133067, pht7, GRMZM2G010836, GRMZM5G894436, GRMZM2G461783, GRMZM2G364375, GRMZM2G027695, GRMZM2G171452, AC210816.3_FG006, GRMZM5G803611, GRMZM2G390400, GRMZM2G101689, AC203001.3_FG001, GRMZM2G531699, GRMZM2G092123, GRMZM2G134752, GRMZM5G800586, GRMZM2G153602, AC210158.3_FG003, GRMZM2G161746, GRMZM2G157068, GRMZM2G105750, GRMZM2G093325,
GRMZM2G124577, GRMZM2G028648, GRMZM2G033855, GRMZM2G303426, GRMZM2G019744, GRMZM2G049398, AC203535.4_FG004, GRMZM2G082318, GRMZM2G041645, GRMZM2G104920, GRMZM2G095363, GRMZM2G128865, MIR396g, GRMZM2G103047, GRMZM2G357371, GRMZM2G091285, GRMZM2G067315, GRMZM2G329757, GRMZM2G180004, GRMZM2G076911, GRMZM2G409726, GRMZM5G840928, GRMZM2G366142, GRMZM2G099740, GRMZM2G087275,
GRMZM2G146673, GRMZM2G003252, AC233943.1_FG002, AC204931.3_FG004, GRMZM2G318526, GRMZM5G887890, GRMZM2G703749, GRMZM2G097813, GRMZM2G316807, GRMZM2G379490, GRMZM2G051367, GRMZM2G165133, GRMZM5G808836, AC199198.3_FG002, GRMZM2G019090, AC209073.3_FG002, GRMZM2G377797, GRMZM2G008539, GRMZM2G161768, GRMZM2G126603, GRMZM2G334639, GRMZM2G467348, GRMZM2G383240, GRMZM2G447876, GRMZM2G362303,
GRMZM2G032878, GRMZM2G081644, GRMZM2G018901, AC208079.3_FG001, GRMZM2G107839, AC209819.3_FG005, GRMZM2G385999, GRMZM2G114140, GRMZM2G080129, GRMZM2G177561, GRMZM2G399484, GRMZM2G113159, GRMZM2G024073, GRMZM2G022258, GRMZM2G146540, GRMZM2G316232, GRMZM2G016777, GRMZM2G328555, GRMZM5G886989, AC155377.1_FG001, GRMZM2G052067, GRMZM2G028467, GRMZM2G470292, GRMZM2G131286, GRMZM2G070639,
AC211687.3_FG006, GRMZM2G127687, GRMZM2G074793, GRMZM2G384250, GRMZM2G067943, GRMZM2G022768, GRMZM2G104307, GRMZM2G150251, GRMZM2G019173, GRMZM2G435979, GRMZM2G438239, GRMZM2G164062, GRMZM5G858454, AC234091.1_FG001, GRMZM2G456769, GRMZM5G879851, GRMZM2G176523, GRMZM2G122935, GRMZM2G107851, GRMZM2G007489, GRMZM5G821779, GRMZM2G008061, GRMZM2G150496, GRMZM2G107629, GRMZM2G060464,
GRMZM2G411159, GRMZM2G156099, GRMZM2G128057, GRMZM2G046438, GRMZM2G057305, GRMZM2G066191, GRMZM2G026649, GRMZM2G123884, GRMZM2G097880, AC205122.4_FG010, GRMZM5G828887, GRMZM2G055883, GRMZM2G153275, GRMZM2G023827, GRMZM2G086267, GRMZM2G132212, GRMZM2G027563, GRMZM2G558324, AC205122.4_FG007, GRMZM2G091448, GRMZM2G415491, GRMZM2G077024, GRMZM2G001033, GRMZM2G349996, GRMZM2G111269,
GRMZM2G159678, GRMZM2G148985, GRMZM2G139210, GRMZM2G074543, GRMZM2G025793, GRMZM2G040298, GRMZM2G162800, GRMZM2G011473, GRMZM2G161891, GRMZM5G871572, GRMZM5G805105, GRMZM2G089944, GRMZM2G145075, GRMZM2G579737, GRMZM5G844046, GRMZM2G030299, GRMZM2G039419, GRMZM2G029716, GRMZM2G146745, GRMZM2G077553, GRMZM2G170313, GRMZM2G158788, GRMZM2G148904, GRMZM2G004480, GRMZM2G480620,
GRMZM2G113775, GRMZM2G319167, GRMZM2G036564, GRMZM2G096234, GRMZM2G109966, GRMZM2G087228, GRMZM2G030203, GRMZM6G914387, AC194856.3_FG007, AC217556.3_FG003, GRMZM2G094558, GRMZM2G000339, GRMZM2G060327, GRMZM2G402584, GRMZM2G395508, GRMZM2G154048, GRMZM2G145854, GRMZM2G083427, GRMZM2G539054, GRMZM2G125083, GRMZM2G020254, GRMZM2G008252, GRMZM2G063316, GRMZM2G006985, GRMZM2G127619,
GRMZM2G081931, GRMZM2G133113, TUBB2, GRMZM2G073123, GRMZM2G477503, GRMZM2G389097, GRMZM2G116574, GRMZM5G875038, GRMZM2G413253, GRMZM2G074718, GRMZM2G034495, GRMZM2G014091, GRMZM2G025939, GRMZM2G059325, GRMZM2G700188, GRMZM2G115198, GRMZM2G125411, GRMZM2G171420, GRMZM2G146143, GRMZM2G704467, GRMZM2G106881, GRMZM2G116689, GRMZM2G134753, GRMZM2G174675, GRMZM2G112222,
GRMZM2G402797, GRMZM2G306143, GRMZM2G120414, GRMZM2G039993, GRMZM2G018950, GRMZM5G881803, GRMZM2G143462, GRMZM2G178333, GRMZM2G148485, GRMZM2G170044, AC195920.3_FG006, AC197705.4_FG008, GRMZM2G058120, GRMZM2G166345, GRMZM2G080390, GRMZM2G379929, GRMZM2G373329, GRMZM2G037023, GRMZM2G131099, GRMZM2G161641, GRMZM2G300990, GRMZM2G003509, GRMZM2G020201, GRMZM2G579719, GRMZM2G701981,
GRMZM2G051806, GRMZM2G459563, GRMZM2G020766, GRMZM2G144985, GRMZM2G060922, AC197122.3_FG003, GRMZM2G056039, GRMZM2G100005, AC218035.3_FG004, GRMZM2G047860, GRMZM2G173521, GRMZM2G103276, GRMZM2G060876, GRMZM2G021704, GRMZM2G147752, GRMZM2G065227, GRMZM2G117564, GRMZM2G136910, GRMZM2G010765, GRMZM2G005301, GRMZM2G155340, GRMZM2G159766, GRMZM2G090029, GRMZM2G060822, GRMZM2G180082,
GRMZM2G050915, GRMZM2G120621, GRMZM2G029077, GRMZM2G143354, GRMZM2G139574, GRMZM2G003937, GRMZM2G102829, GRMZM2G167014, GRMZM2G506905, GRMZM2G089248, GRMZM2G062425, GRMZM2G077718, GRMZM2G012021, GRMZM2G002748, GRMZM2G057955, GRMZM2G060680, GRMZM2G062761, GRMZM2G013960, GRMZM2G130651, GRMZM2G171111, AC214445.2_FG002, GRMZM2G162702, GRMZM2G078955, GRMZM2G163224, GRMZM2G358540,
AC206763.3_FG002, GRMZM2G163776, GRMZM2G038024, GRMZM2G144483, AC208905.3_FG004, GRMZM2G471395, GRMZM2G015596, AC188745.3_FG001, AC199488.4_FG004, GRMZM2G104907, GRMZM2G137930, GRMZM2G148387, GRMZM2G306734, GRMZM5G830776, GRMZM2G062752, GRMZM2G133756, GRMZM2G143356, GRMZM2G128215, GRMZM6G257110, GRMZM2G074479, GRMZM5G893392, GRMZM2G156333, GRMZM2G035592, AC197583.2_FG003, GRMZM2G134230,
GRMZM5G825444, GRMZM2G136571, GLG1, GRMZM2G400718, GRMZM2G462986, GRMZM2G121826, AC195367.3_FG001, GRMZM2G406552, GRMZM2G106732, GRMZM2G032314, GRMZM2G140085, GRMZM2G125072, GRMZM2G127690, GRMZM2G021710, GRMZM2G075366, GRMZM5G836308, GRMZM2G023667, GRMZM2G110832, GRMZM2G136016, GRMZM2G444533, GRMZM2G146786, GRMZM2G015067, GRMZM2G079944, GRMZM2G132009, GRMZM2G070068,
GRMZM2G316256, GRMZM2G399877, GRMZM2G429035, GRMZM2G032337, GRMZM2G135795, GRMZM2G038542, GRMZM2G093197, GRMZM2G045645, GRMZM2G111045, GRMZM2G032163, GRMZM2G004917, GRMZM2G165788, GRMZM2G048194, GRMZM2G058602, GRMZM5G897514, GRMZM2G054387, GRMZM2G028928, GRMZM2G079452, GRMZM2G060583, GRMZM2G132623, GRMZM2G042604, GRMZM2G066710, GRMZM2G459391, GRMZM2G073351, GRMZM2G324976,
GRMZM2G035213, GRMZM2G366873, AC187870.3_FG002, GRMZM2G149994, GRMZM2G347836, GRMZM2G700664, GRMZM2G076657, GRMZM2G091634, GRMZM2G381025, GRMZM2G100828, GRMZM2G169562, GRMZM2G333142, GRMZM2G159149, GRMZM2G410990, GRMZM2G420448, GRMZM2G004709, GRMZM2G349745, GRMZM2G125596, GRMZM2G009139, GRMZM2G174343, GRMZM2G171073, GRMZM2G167245, GRMZM2G439860, GRMZM2G002617, GRMZM2G152512,
GRMZM2G000219, GRMZM2G162954, GRMZM2G019291, GRMZM2G103713, GRMZM2G452026, GRMZM2G054507, GRMZM2G022958, GRMZM2G424628, GRMZM2G041060, GRMZM2G024331, GRMZM2G065593, GRMZM5G892124, GRMZM2G159369, GRMZM2G131817, GRMZM2G098828, GRMZM2G351347, GRMZM2G163240, GRMZM2G349268, GRMZM2G136828, GRMZM5G821611, GRMZM2G067303, GRMZM2G093962, GRMZM2G119725, GRMZM2G074572, GRMZM2G128809,
GRMZM2G140170, GRMZM2G095043, GRMZM2G063503, GRMZM2G014454, GRMZM2G141999, GRMZM2G352234, GRMZM2G148646, GRMZM2G040164, GRMZM2G110968, GRMZM2G007997, GRMZM2G160752, GRMZM2G100060, GRMZM2G096231, GRMZM2G044677, GRMZM2G382717, GRMZM2G087513, GRMZM5G817182, GRMZM2G085661, GRMZM2G372502, GRMZM2G026184, GRMZM2G070881, GRMZM2G049484, GRMZM2G152496, GRMZM2G045531, GRMZM2G014709,
GRMZM2G093173, GRMZM2G480328, GRMZM2G094497, GRMZM2G127396, GRMZM2G309126, GRMZM2G147332, GRMZM2G127393, GRMZM2G035843, GRMZM2G392076, GRMZM2G424491, GRMZM2G428964, AC185500.3_FG001, GRMZM2G156794, GRMZM2G104551, GRMZM2G025236, GRMZM5G848676, GRMZM2G330757, GRMZM2G004356, GRMZM2G127336, GRMZM2G049730, GRMZM2G106613, GRMZM2G115329, GRMZM2G085078, GRMZM2G132804, GRMZM2G180195,
GRMZM5G898887, GRMZM2G344573, GRMZM2G486757, GRMZM5G806630, GRMZM2G390889, GRMZM2G162336, GRMZM2G014300, GRMZM2G700599, GRMZM2G469175, GRMZM2G035839, GRMZM5G810727, GRMZM2G454334, AC195230.2_FG003, GRMZM2G074416, GRMZM2G108871, GRMZM2G053299, GRMZM2G364982, GRMZM2G005680, GRMZM2G453296, GRMZM2G178398, GRMZM2G086032, GRMZM5G869635, GRMZM2G162764, GRMZM2G057930, GRMZM2G174949,
GRMZM2G456023, AC210848.3_FG004, GRMZM2G097618, GRMZM2G021364, GRMZM2G059643, GRMZM2G083408, GRMZM2G140805, GRMZM2G152079, GRMZM2G347978, GRMZM5G891058, AC208625.3_FG004, AC177936.6_FG008, GRMZM2G037781, GRMZM2G053955, GRMZM2G321072, GRMZM2G145045, GRMZM2G039312, GRMZM2G329454, GRMZM2G070075, GRMZM2G042627, GRMZM2G025742, GRMZM2G702490, GRMZM2G158147, GRMZM2G132468, GRMZM2G179090,
GRMZM2G099425, GRMZM2G455658, GRMZM2G319454, GRMZM5G823017, GRMZM2G002898, GRMZM2G311811, GRMZM2G119133, AC194856.3_FG002, GRMZM2G064212, GRMZM2G127138, GRMZM2G003023, GRMZM2G161611, GRMZM2G080851, GRMZM2G013650, GRMZM2G167733, GRMZM2G023683, GRMZM2G087724, GRMZM2G099989, GRMZM2G005522, GRMZM2G156004, GRMZM2G071704, GRMZM2G037128, GRMZM2G104425, GRMZM2G095895, GRMZM2G091494,
GRMZM2G020216, GRMZM2G429940, GRMZM2G116872, GRMZM2G542373, GRMZM2G007385, GRMZM2G340325, GRMZM2G089517, GRMZM2G323971, GRMZM2G069009, GRMZM2G157354, GRMZM2G078541, GRMZM2G379656, GRMZM2G097706, GRMZM2G050193, GRMZM2G032619, GRMZM2G001296, GRMZM2G163283, GRMZM2G105791, GRMZM2G176977, GRMZM2G087479, AC210013.4_FG002, GRMZM2G005483, GRMZM2G155822, GRMZM2G080912, AF546188.1_FG003,
GRMZM2G097640, ub2, GRMZM2G357972, GRMZM2G130232, GRMZM2G396482, GRMZM2G012508, GRMZM2G087817, GRMZM2G171548, GRMZM2G019783, GRMZM2G048819, GRMZM2G062638, GRMZM2G360949, GRMZM2G012306, GRMZM2G045987, GRMZM2G081888, GRMZM2G088861, GRMZM2G087350, GRMZM2G337128, GRMZM2G073197, GRMZM2G359664, GRMZM5G878530, GRMZM2G323838, GRMZM2G111782, GRMZM2G013612, GRMZM2G348993,
GRMZM2G114572, GRMZM2G357683, GRMZM2G133213, GRMZM2G406165, GRMZM2G027479, GRMZM2G100714, GRMZM2G456158, GRMZM2G129375, GRMZM2G015642, GRMZM2G177928, GRMZM2G311390, GRMZM2G050705, GRMZM2G073180, AC177922.2_FG002, GRMZM2G075456, GRMZM2G346693, GRMZM2G470438, GRMZM2G033478, GRMZM2G339563, GRMZM2G300375, GRMZM5G826830, GRMZM2G153722, GRMZM2G135089, GRMZM2G145065, GRMZM2G093090,
AC185261.4_FG002, GRMZM2G354711, GRMZM2G168506, GRMZM2G042078, GRMZM2G146376, AC205567.3_FG002, GRMZM2G176474, GRMZM2G470461, GRMZM2G155260, GRMZM2G069922, GRMZM2G165747, GRMZM2G058036, GRMZM2G061791, GRMZM2G020864, GRMZM2G138997, GRMZM2G139797, AC194897.4_FG003, AC204539.4_FG003, GRMZM2G101274, sbp12, GRMZM5G842494, GRMZM2G127213, GRMZM2G087804, GRMZM2G113053, GRMZM2G047238,
GRMZM2G053868, GRMZM2G138511, GRMZM2G001713, sfp6, GRMZM2G143071, GRMZM2G014295, GRMZM2G418005, GRMZM2G065097, GRMZM2G389015, GRMZM2G344300, GRMZM2G175171, GRMZM2G063949, GRMZM2G131715, GRMZM2G162145, GRMZM2G329901, MIR156f, GRMZM2G169116, GRMZM2G305267, GRMZM2G345725, GRMZM2G034503, GRMZM2G061704, GRMZM2G115615, GRMZM2G142502, GRMZM5G830932, GRMZM2G064197,
GRMZM2G123362, GRMZM2G014508, AC187090.3_FG003, GRMZM2G132032, AC225363.3_FG004, GRMZM2G071869, GRMZM2G077125, GRMZM2G153456, GRMZM2G038730, GRMZM2G473162, GRMZM2G068590, GRMZM2G124759, GRMZM2G030272, GRMZM2G130101, GRMZM2G106574, AC205376.4_FG003, GRMZM2G133959, GRMZM2G344725, GRMZM2G516421, GRMZM2G357443, GRMZM2G108309, AC230011.2_FG002, AC200112.4_FG008, GRMZM2G129792, GRMZM2G137139,
GRMZM2G168987, GRMZM2G104882, GRMZM2G108272, GRMZM2G451604, GRMZM2G153274, GRMZM2G434792, GRMZM5G810756, GRMZM2G460138, tga1, GRMZM2G451443, GRMZM2G134156, GRMZM2G032423, GRMZM2G024693, GRMZM2G009232, GRMZM2G096367, GRMZM2G144403, GRMZM5G889338, GRMZM5G884544, GRMZM2G072350, GRMZM2G025072, GRMZM5G852505, GRMZM2G074871, GRMZM2G127841, GRMZM2G418256, GRMZM2G009413,
GRMZM2G086308, GRMZM2G055431, GRMZM2G325131, GRMZM2G114315, GRMZM2G111713, GRMZM2G100462, GRMZM2G415772, GRMZM2G423111, GRMZM2G140160, GRMZM5G875238, AC196426.3_FG007, GRMZM2G148078, GRMZM2G019106, GRMZM2G022383, GRMZM2G422187, GRMZM2G160452, GRMZM2G071021, GRMZM2G018018, AC195484.3_FG003, GRMZM2G062600, GRMZM2G126928, GRMZM2G370332, AC149829.2_FG002, AC199487.4_FG003, GRMZM2G703915,
AC200057.4_FG007, GRMZM2G157310, GRMZM5G876450, GRMZM2G177842, GRMZM2G168330, GRMZM5G850924, mbd111, GRMZM2G013191, GRMZM2G134149, GRMZM2G134162, GRMZM2G116086, AC206262.3_FG004, GRMZM2G070167, GRMZM2G051622, GRMZM2G002260, GRMZM2G356198, GRMZM2G009987, AC191264.3_FG002, GRMZM2G115707, GRMZM2G107956, GRMZM2G034342, GRMZM2G055313, AC202101.3_FG002, GRMZM2G357576, GRMZM5G823629,
AC212575.3_FG002, GRMZM2G057766, GRMZM2G449447, GRMZM2G064091, GRMZM2G470075, GRMZM2G315127, GRMZM2G011178, GRMZM2G016836, GRMZM2G020977, GRMZM5G895672, GRMZM2G398922, AC234155.1_FG003, AC155496.2_FG009, GRMZM2G327059, GRMZM2G013065, GRMZM2G416156, GRMZM2G039930, GRMZM2G044442, AC202178.3_FG002, GRMZM2G069569, GRMZM2G021674, GRMZM2G016886, AC233880.1_FG006, GRMZM2G091331, GRMZM2G044495,
AC208641.3_FG009, GRMZM2G027105, GRMZM2G050937, GRMZM2G126106, GRMZM2G053610, GRMZM2G005798, GRMZM2G138475, GRMZM5G856200, GRMZM2G168618, GRMZM2G106980, GRMZM2G112050, GRMZM2G093254, GRMZM2G113165, GRMZM2G174769, GRMZM2G039900, GRMZM2G042179, GRMZM5G893976, GRMZM5G848897, GRMZM2G136293, GRMZM2G424577, GRMZM2G023347, GRMZM2G010488, AC202015.3_FG004, GRMZM2G162384, GRMZM2G100464,
GRMZM2G473001, GRMZM2G026793, GRMZM2G141432, GRMZM2G156800, GRMZM2G437487, GRMZM2G176570, GRMZM2G073275, GRMZM2G013776, GRMZM2G097410, GRMZM2G023436, GRMZM2G158009, GRMZM2G074844, GRMZM2G116053, GRMZM2G092581, GRMZM2G172442, AC204712.3_FG002, GRMZM2G438121, GRMZM2G145989, GRMZM2G320287, GRMZM2G107815, GRMZM2G025882, GRMZM2G053199, AC201797.4_FG006, GRMZM2G037639, GRMZM2G104954,
GRMZM2G704190, GRMZM2G096048, GRMZM2G176499, GRMZM2G139811, GRMZM2G154652, GRMZM2G103617, GRMZM2G012384, GRMZM2G002699, GRMZM2G331154, GRMZM2G123503, GRMZM2G100750, GRMZM2G180639, GRMZM2G010693, GRMZM2G158901, GRMZM2G131221, GRMZM2G005205, GRMZM2G066961, GRMZM2G042881, GRMZM2G059266, GRMZM2G134313, GRMZM5G802392, GRMZM2G022777, GRMZM2G343767, GRMZM2G451882, GRMZM2G308687,
GRMZM2G400135, AC207890.3_FG002, GRMZM2G093195, GRMZM2G505380, GRMZM2G389118, GRMZM2G565441, AC190609.3_FG001, GRMZM2G042295, GRMZM2G063256, GRMZM2G167336, GRMZM5G872899, GRMZM2G451366, GRMZM2G068808, GRMZM2G050885, GRMZM2G018992, GRMZM5G890636, GRMZM2G086489, GRMZM2G474694, GRMZM2G023769, GRMZM2G373277, GRMZM2G047632, GRMZM2G448446, GRMZM2G132796, AC194478.3_FG005, AC203359.3_FG001,
GRMZM2G123896, GRMZM2G116190, GRMZM2G527017, GRMZM2G414813, GRMZM2G125544, GRMZM2G083894, GRMZM2G322351, GRMZM2G426294, GRMZM2G466563, GRMZM2G095144, GRMZM2G426591, GRMZM2G451050, GRMZM2G120574, GRMZM2G099583, GRMZM2G125263, GRMZM2G145204, GRMZM2G026956, GRMZM2G130738, GRMZM2G510796, GRMZM2G049418, GRMZM2G051276, GRMZM2G092363, GRMZM2G140837, AC193632.2_FG002, GRMZM2G078416,
GRMZM2G101480, GRMZM2G408598, GRMZM2G133819, GRMZM2G302080, GRMZM2G181505, GRMZM2G056975, GRMZM2G143568, GRMZM2G026143, GRMZM2G139760, GRMZM2G151616, GRMZM2G044581, GRMZM2G166612, GRMZM2G098815, GRMZM2G055566, GRMZM2G380284, GRMZM2G133169, GRMZM2G701372, GRMZM2G136266, GRMZM2G113619, GRMZM2G139472, GRMZM2G127134, GRMZM2G098677, GRMZM2G059801, GRMZM2G156904, GRMZM2G074514,
GRMZM2G377161, GRMZM2G059538, GRMZM2G083964, GRMZM2G080959, GRMZM2G155753, GRMZM2G330012, GRMZM2G330848, AC197705.4_FG007, GRMZM2G356338, GRMZM2G003648, GRMZM5G837754, GRMZM2G149808, AC207546.3_FG004, GRMZM2G305446, GRMZM2G087924, GRMZM2G118467, GRMZM5G833153, GRMZM2G357034, GRMZM2G043470, AC186309.3_FG002, AC198353.5_FG001, GRMZM6G191662, GRMZM2G107609, GRMZM5G813892, GRMZM2G411216,
GRMZM2G009214, GRMZM2G421463, GRMZM2G005456, GRMZM5G893603, GRMZM2G363535, GRMZM2G065599, GRMZM2G175453, GRMZM2G116675, GRMZM2G181192, GRMZM2G002391, GRMZM2G311187, GRMZM2G015520, GRMZM2G319057, GRMZM2G341741, GRMZM2G032537, GRMZM5G840019, GRMZM2G457137, GRMZM5G821392, GRMZM2G056582, GRMZM2G048497, GRMZM2G122999, GRMZM2G090542, GRMZM2G179976, GRMZM2G082508, GRMZM2G125853,
GRMZM2G078799, AC225176.2_FG003, GRMZM2G032367, GRMZM2G114380, GRMZM2G375002, GRMZM2G147775, GRMZM2G088791, GRMZM2G049606, GRMZM2G023591, GRMZM2G022213, GRMZM5G844123, GRMZM2G400655, GRMZM2G091535, GRMZM2G116981, GRMZM2G045977, GRMZM2G145595, GRMZM2G365515, GRMZM2G179551
